Organism: Tripterygium wilfordii
Source: MapMan bin assignment (PLAZA 5.0)

Proteome (125):
TWI73G0712, TWI23G1158, TWI18G0127, TWI73G0457, TWI34G0077, TWI23G0608, TWI53G1361, TWI60G1001, TWI38G0116, TWI53G1287, TWI74G0401, TWI63G0076, TWI77G0867, TWI73G0423, TWI81G0282, TWI77G0304, TWI75G0230, TWI18G0108, TWI39G1130, TWI63G1204, TWI74G1119, TWI53G0411, TWI53G1051, TWI79G1343, TWI15G0412,
TWI59G0046, TWI38G0079, TWI73G0427, TWI59G1001, TWI53G1600, TWI73G1013, TWI74G0745, TWI34G0636, TWI53G1491, TWI09G0483, TWI23G1301, TWI56G0610, TWI53G1854, TWI79G1211, TWI60G0309, TWI79G0913, TWI75G1611, TWI23G0919, TWI34G0562, TWI73G0615, TWI12G0738, TWI34G0944, TWI12G0806, TWI36G0837, TWI14G0621,
TWI77G0472, TWI14G1156, TWI77G0455, TWI56G0808, TWI75G1678, TWI38G0254, TWI74G0345, TWI60G1490, TWI32G1051, TWI39G0286, TWI36G1738, TWI14G1111, TWI12G0923, TWI12G0319, TWI53G1106, TWI74G0204, TWI32G0725, TWI38G0212, TWI31G1283, TWI60G1243, TWI56G0407, TWI74G0383, TWI59G0127, TWI60G0185, TWI31G1260,
TWI60G1632, TWI15G0360, TWI18G1365, TWI74G1597, TWI38G2067, TWI36G1042, TWI32G0917, TWI39G0549, TWI14G1393, TWI59G0680, TWI73G1245, TWI53G1307, TWI18G0033, TWI79G1657, TWI75G1768, TWI59G0178, TWI63G0863, TWI09G1648, TWI23G1318, TWI09G0432, TWI81G0596, TWI32G1118, TWI34G1238, TWI60G0775, TWI59G0239,
TWI81G0607, TWI14G1343, TWI63G0211, TWI81G0712, TWI53G0435, TWI09G1075, TWI34G1444, TWI59G1232, TWI60G1146, TWI63G1249, TWI14G0300, TWI77G0216, TWI34G1506, TWI39G0716, TWI23G0565, TWI56G0031, TWI53G2126, TWI75G0051, TWI12G0298, TWI79G0237, TWI79G0646, TWI73G0242, TWI75G1491, TWI31G0798, TWI23G0342

Processome (38):
TWI09G0087, TWI09G1293, TWI12G0769, TWI12G0955, TWI14G0319, TWI14G0456, TWI14G0980, TWI15G0640, TWI23G0210, TWI23G0434, TWI31G0524, TWI31G0602, TWI31G1182, TWI32G0838, TWI34G0149, TWI34G1979, TWI36G0525, TWI36G0787, TWI38G0227, TWI38G0613, TWI38G1895, TWI53G1521, TWI56G1015, TWI59G1106, TWI59G1451,
TWI60G0405, TWI63G0339, TWI73G0023, TWI73G0622, TWI74G0321, TWI74G1000, TWI74G1605, TWI75G0433, TWI75G1858, TWI77G0475, TWI77G0675, TWI77G0822, TWI79G0207

MapMan bin: Protein biosynthesis > ribosome biogenesis > small ribosomal subunit (SSU)
Identifier: 17.1.3
Parent bin: Protein biosynthesis > ribosome biogenesis
Child terms with annotated genes: Protein biosynthesis > ribosome biogenesis > small ribosomal subunit (SSU) > SSU proteome (125); Protein biosynthesis > ribosome biogenesis > small ribosomal subunit (SSU) > SSU processome (38)
